# Arginine and proline metabolism - Mixta gaviniae
KEGG pathway pgz00330
Organism: Mixta gaviniae (Prokaryotes > Bacteria > Enterobacteria > Mixta)
Projected from a reference pathway through KEGG orthologs, so not all of it need apply to this organism.
Class: Metabolism > Amino acid metabolism

Arginine succinyltransferase pathway, arginine => glutamate (module M00879, complete in this genome)
1) L-Arginine => N2-Succinyl-L-arginine. Succinyl-CoA + L-Arginine <=> CoA + N2-Succinyl-L-arginine (R00832, EC 2.3.1.109). Catalysed by arginine N-succinyltransferase: C2E15_09520.
2) N2-Succinyl-L-arginine => N2-Succinyl-L-ornithine. N2-Succinyl-L-arginine + 2 H2O <=> N2-Succinyl-L-ornithine + CO2 + 2 Ammonia (R04189, EC 3.5.3.23). Catalysed by succinylarginine dihydrolase: astB (C2E15_09530).
3) N2-Succinyl-L-ornithine => N-Succinyl-L-glutamate 5-semialdehyde. N2-Succinyl-L-ornithine + 2-Oxoglutarate <=> N-Succinyl-L-glutamate 5-semialdehyde + L-Glutamate (R04217, EC 2.6.1.81). Catalysed by succinylornithine aminotransferase: C2E15_09515.
4) N-Succinyl-L-glutamate 5-semialdehyde => N-Succinyl-L-glutamate. N-Succinyl-L-glutamate 5-semialdehyde + NAD+ + H2O <=> N-Succinyl-L-glutamate + NADH + H+ (R05049, EC 1.2.1.71). Catalysed by succinylglutamic semialdehyde dehydrogenase: astD (C2E15_09525).
5) N-Succinyl-L-glutamate => L-Glutamate. N-Succinyl-L-glutamate + H2O <=> L-Glutamate + Succinate (R00411, EC 3.5.1.96). Catalysed by succinylglutamate desuccinylase: astE (C2E15_09535).

Polyamine biosynthesis, arginine => agmatine => putrescine => spermidine (module M00133, complete in this genome)
1) L-Arginine => Agmatine. L-Arginine <=> Agmatine + CO2 (R00566, EC 4.1.1.19). Catalysed by arginine decarboxylase: C2E15_17340.
2) Agmatine => Putrescine. Agmatine + H2O <=> Putrescine + Urea (R01157, EC 3.5.3.11). Catalysed by agmatinase: speB (C2E15_17335).
3) New starting compound: S-Adenosyl-L-methionine => S-Adenosylmethioninamine. S-Adenosyl-L-methionine + H+ <=> S-Adenosylmethioninamine + CO2 (R00178, EC 4.1.1.50). Catalysed by S-adenosylmethionine decarboxylase: C2E15_04530.
4) S-Adenosylmethioninamine + Putrescine => Spermidine. S-Adenosylmethioninamine + Putrescine <=> 5'-Methylthioadenosine + Spermidine (R01920, EC 2.5.1.16). Catalysed by spermidine synthase: C2E15_04535.

Proline biosynthesis, glutamate => proline (module M00015, complete in this genome)
1) L-Glutamate => L-Glutamyl 5-phosphate. ATP + L-Glutamate <=> ADP + L-Glutamyl 5-phosphate (R00239, EC 2.7.2.11). Catalysed by glutamate 5-kinase: C2E15_05210.
2) L-Glutamyl 5-phosphate => L-Glutamate 5-semialdehyde. L-Glutamate 5-semialdehyde + Orthophosphate + NADP+ <=> L-Glutamyl 5-phosphate + NADPH + H+ (R03313, EC 1.2.1.41). Catalysed by glutamate-5-semialdehyde dehydrogenase: proA (C2E15_05215).
3) L-Glutamate 5-semialdehyde <=> (S)-1-Pyrroline-5-carboxylate. L-Glutamate 5-semialdehyde <=> (S)-1-Pyrroline-5-carboxylate + H2O (R03314). Non-enzymatic.
4) (S)-1-Pyrroline-5-carboxylate <=> L-Proline. L-Proline + NADP+ <=> (S)-1-Pyrroline-5-carboxylate + NADPH + H+ (R01251, EC 1.5.1.2). Catalysed by pyrroline-5-carboxylate reductase: C2E15_05630.

Proline degradation, proline => glutamate (module M00970, complete in this genome)
1) L-Proline => (S)-1-Pyrroline-5-carboxylate. L-Proline + Quinone <=> (S)-1-Pyrroline-5-carboxylate + Hydroquinone (R01253, EC 1.5.5.2). Catalysed by RHH-type transcriptional regulator, proline utilization regulon repressor / proline dehydrogenase / delta 1-pyrroline-5-carboxylate dehydrogenase: putA (C2E15_12710).
2) (S)-1-Pyrroline-5-carboxylate <=> L-Glutamate 5-semialdehyde. L-Glutamate 5-semialdehyde <=> (S)-1-Pyrroline-5-carboxylate + H2O (R03314). Non-enzymatic.
3) L-Glutamate 5-semialdehyde => L-Glutamate. L-Glutamate 5-semialdehyde + NADP+ + H2O <=> L-Glutamate + NADPH + H+ (R13148, EC 1.2.1.88). Catalysed by RHH-type transcriptional regulator, proline utilization regulon repressor / proline dehydrogenase / delta 1-pyrroline-5-carboxylate dehydrogenase: putA.

GABA biosynthesis, prokaryotes, putrescine => GABA (module M00136, partly present)
1) Putrescine => gamma-L-Glutamylputrescine. ATP + L-Glutamate + Putrescine <=> ADP + Orthophosphate + gamma-L-Glutamylputrescine (R07414, EC 6.3.1.11). Catalysed by gamma-glutamylputrescine synthase: C2E15_13340.
2) gamma-L-Glutamylputrescine => gamma-Glutamyl-gamma-aminobutyraldehyde. gamma-L-Glutamylputrescine + H2O + Oxygen <=> gamma-Glutamyl-gamma-aminobutyraldehyde + Ammonia + Hydrogen peroxide (R07415, EC 1.4.3.-). Catalysed by gamma-glutamylputrescine oxidase: C2E15_13355.
3) gamma-Glutamyl-gamma-aminobutyraldehyde => 4-(L-gamma-Glutamylamino)butanoate. Reaction R07417 or R07418. No gene is listed for this step.
4) 4-(L-gamma-Glutamylamino)butanoate => 4-Aminobutanoate. 4-(L-gamma-Glutamylamino)butanoate + H2O <=> 4-Aminobutanoate + L-Glutamate (R07419, EC 3.5.1.94). Catalysed by gamma-glutamyl-gamma-aminobutyrate hydrolase: C2E15_13345.

Further reactions
(S)-1-Pyrroline-5-carboxylate <=> L-Proline. L-Proline + NAD+ <=> (S)-1-Pyrroline-5-carboxylate + NADH + H+ (R01248, EC 1.5.1.2). Catalysed by pyrroline-5-carboxylate reductase: C2E15_05630.
Putrescine => N-Acetylputrescine. Acetyl-CoA + Putrescine <=> CoA + N-Acetylputrescine (R01154, EC 2.3.1.57). Catalysed by diamine N-acetyltransferase: C2E15_16400.
Spermidine => 4-Aminobutyraldehyde. Spermidine + Oxygen + H2O <=> 1,3-Diaminopropane + 4-Aminobutyraldehyde + Hydrogen peroxide (R01914, EC 1.5.99.6). Catalysed by spermidine dehydrogenase: C2E15_08835.
Spermidine => 4-Aminobutyraldehyde. Spermidine + Acceptor + H2O <=> 1,3-Diaminopropane + 4-Aminobutyraldehyde + Reduced acceptor (R01915, EC 1.5.99.6). Catalysed by spermidine dehydrogenase: C2E15_08835.
Creatinine => N-Methylhydantoin. Creatinine + H2O <=> N-Methylhydantoin + Ammonia (R02922, EC 3.5.4.21). Catalysed by cytosine/creatinine deaminase: C2E15_01870.
L-Glutamate 5-semialdehyde => L-Glutamate. L-Glutamate 5-semialdehyde + NAD+ + H2O <=> L-Glutamate + NADH + H+ (R00245, EC 1.2.1.88). Catalysed by RHH-type transcriptional regulator, proline utilization regulon repressor / proline dehydrogenase / delta 1-pyrroline-5-carboxylate dehydrogenase: putA.
(S)-1-Pyrroline-5-carboxylate => L-Glutamate. (S)-1-Pyrroline-5-carboxylate + NAD+ + 2 H2O <=> L-Glutamate + NADH + H+ (R00707, EC 1.2.1.88). Catalysed by RHH-type transcriptional regulator, proline utilization regulon repressor / proline dehydrogenase / delta 1-pyrroline-5-carboxylate dehydrogenase: putA.
L-1-Pyrroline-3-hydroxy-5-carboxylate => Hydroxyproline. Hydroxyproline + NAD+ <=> L-1-Pyrroline-3-hydroxy-5-carboxylate + NADH + H+ (R03291, EC 1.5.1.2). Catalysed by pyrroline-5-carboxylate reductase: C2E15_05630.
L-1-Pyrroline-3-hydroxy-5-carboxylate => Hydroxyproline. Hydroxyproline + NADP+ <=> L-1-Pyrroline-3-hydroxy-5-carboxylate + NADPH + H+ (R03293, EC 1.5.1.2). Catalysed by pyrroline-5-carboxylate reductase: C2E15_05630.
L-4-Hydroxyglutamate semialdehyde => L-erythro-4-Hydroxyglutamate. L-erythro-4-Hydroxyglutamate + NADH + H+ <=> L-4-Hydroxyglutamate semialdehyde + NAD+ + H2O (R05051, EC 1.2.1.88). Catalysed by RHH-type transcriptional regulator, proline utilization regulon repressor / proline dehydrogenase / delta 1-pyrroline-5-carboxylate dehydrogenase: putA.
L-erythro-4-Hydroxyglutamate => (4R)-4-Hydroxy-2-oxoglutarate. L-erythro-4-Hydroxyglutamate + 2-Oxoglutarate <=> (4R)-4-Hydroxy-2-oxoglutarate + L-Glutamate (R05052, EC 2.6.1.1). Catalysed by aspartate aminotransferase: C2E15_07720.
L-1-Pyrroline-3-hydroxy-5-carboxylate => L-erythro-4-Hydroxyglutamate. L-1-Pyrroline-3-hydroxy-5-carboxylate + NAD+ + 2 H2O <=> L-erythro-4-Hydroxyglutamate + NADH + H+ (R04444, EC 1.2.1.88). Catalysed by RHH-type transcriptional regulator, proline utilization regulon repressor / proline dehydrogenase / delta 1-pyrroline-5-carboxylate dehydrogenase: putA.
L-1-Pyrroline-3-hydroxy-5-carboxylate => L-erythro-4-Hydroxyglutamate. L-1-Pyrroline-3-hydroxy-5-carboxylate + NADP+ + 2 H2O <=> L-erythro-4-Hydroxyglutamate + NADPH + H+ (R04445, EC 1.2.1.88). Catalysed by RHH-type transcriptional regulator, proline utilization regulon repressor / proline dehydrogenase / delta 1-pyrroline-5-carboxylate dehydrogenase: putA.

Compounds on the reference map, across all species
Peptide; S-Adenosyl-L-methionine; Pyruvate; L-Glutamate; Glyoxylate; L-Arginine; L-Ornithine; Urea; Putrescine; L-Proline; Agmatine; Sarcosine; p-Coumaroyl-CoA; Creatine; Spermidine; 4-Aminobutanoate; Feruloyl-CoA; 5-Aminopentanoate; N-Carbamoylputrescine; L-Aspartate 4-semialdehyde; Nitric oxide; 4-Aminobutyraldehyde; Guanidinoacetate; Spermine; D-Proline; Creatinine; Homocarnosine; 1,3-Diaminopropane; 4-Guanidinobutanoate; N-Carbamoylsarcosine; 5-Amino-2-oxopentanoic acid; S-Adenosylmethioninamine; Hydroxyproline; L-Glutamate 5-semialdehyde; N-Acetyl-L-glutamate 5-semialdehyde; Nopaline; Phosphocreatine; N-Methylhydantoin; 4-Guanidinobutanal; N-Acetylputrescine; 4-Acetamidobutanoate; 4-Guanidinobutanamide; Phosphoguanidinoacetate; L-Glutamyl 5-phosphate; N2-Succinyl-L-arginine; Norspermidine; N2-Succinyl-L-ornithine; 1-Pyrroline-2-carboxylate; 5-Guanidino-2-oxopentanoate; (S)-1-Pyrroline-5-carboxylate; Octopine; L-1-Pyrroline-3-hydroxy-5-carboxylate; trans-3-Hydroxy-L-proline; N-Succinyl-L-glutamate; N-Succinyl-L-glutamate 5-semialdehyde; N(omega)-Hydroxyarginine; N4-Acetylaminobutanal; L-4-Hydroxyglutamate semialdehyde; L-Arginine phosphate; (4R)-4-Hydroxy-2-oxoglutarate; L-erythro-4-Hydroxyglutamate; Feruloylputrescine; gamma-L-Glutamylputrescine; gamma-Glutamyl-gamma-aminobutyraldehyde; 4-(L-gamma-Glutamylamino)butanoate; Carboxyspermidine; Carboxynorspermidine; p-Coumaroylputrescine; cis-3-Hydroxy-L-proline

Modules complete in this genome
Polyamine biosynthesis, arginine => agmatine => putrescine => spermidine (M00133)
Proline biosynthesis, glutamate => proline (M00015)
Arginine succinyltransferase pathway, arginine => glutamate (M00879)
Proline degradation, proline => glutamate (M00970)

Related pathways
Citrate cycle (TCA cycle); Arginine biosynthesis; Alanine, aspartate and glutamate metabolism; Glycine, serine and threonine metabolism; Cysteine and methionine metabolism; Lysine degradation; beta-Alanine metabolism; D-Amino acid metabolism; Glutathione metabolism; Glyoxylate and dicarboxylate metabolism; Butanoate metabolism; Pantothenate and CoA biosynthesis
